L-proline biosynthesis in Agreia pratensis

Class: Amino-acid biosynthesis. Proteins placed by automatic annotation (unreviewed entries).

Sub-pathway: L-glutamate 5-semialdehyde from L-glutamate
Step 1 of 2: glutamate 5-kinase (EC 2.7.2.11). Genes: proB (SAMN06296010_3164, A0A1X7L1S4)
  L-glutamate + ATP = L-glutamyl 5-phosphate + ADP [RHEA:14877]
Step 2 of 2: glutamate-5-semialdehyde dehydrogenase (EC 1.2.1.41). Genes: proA (SAMN06296010_3163, A0A1X7L0P4)
  L-glutamate 5-semialdehyde + phosphate + NADP(+) = L-glutamyl 5-phosphate + NADPH + H(+) [RHEA:19541]

Sub-pathway: L-proline from L-glutamate 5-semialdehyde
Step 1 of 1: pyrroline-5-carboxylate reductase (EC 1.5.1.2). Genes: proC (SAMN06296010_0773, A0A1X7IQN5)
  L-proline + NAD(+) = (S)-1-pyrroline-5-carboxylate + NADH + 2 H(+) [RHEA:14105]
  L-proline + NADP(+) = (S)-1-pyrroline-5-carboxylate + NADPH + 2 H(+) [RHEA:14109]

Not placed at a step:
Other members. Genes: SAMN06296010_0929 (A0A1X7IVG7)
